# Folate biosynthesis - Stenella coeruleoalba (striped dolphin)
KEGG pathway scoo00790
Organism: Stenella coeruleoalba (striped dolphin)
Genes are placed on KEGG's reference pathway by orthology. The organism may not use every step.
Only part of this genome's gene assignments is listed here.
Class: Metabolism > Metabolism of cofactors and vitamins

Reactions
* Dihydrofolate <=> Tetrahydrofolate. Tetrahydrofolate + NAD+ <=> Dihydrofolate + NADH + H+ (R00936, EC 1.5.1.3). Catalysed by dihydrofolate reductase: DHFR (307183475), ACYUVP_016038 (307190765), ACYUVP_016713 (307191440), ACYUVP_023474 (307198201).
* Dihydrofolate <=> Tetrahydrofolate. Tetrahydrofolate + NADP+ <=> Dihydrofolate + NADPH + H+ (R00939, EC 1.5.1.3). Catalysed by dihydrofolate reductase: DHFR, ACYUVP_016038, ACYUVP_016713, ACYUVP_023474.
* 7,8-Dihydroneopterin 3'-triphosphate => 6-Carboxy-5,6,7,8-tetrahydropterin. 7,8-Dihydroneopterin 3'-triphosphate + H2O <=> 6-Carboxy-5,6,7,8-tetrahydropterin + Acetaldehyde + Triphosphate (R09959, EC 4.1.2.50). Catalysed by 6-pyruvoyltetrahydropterin/6-carboxytetrahydropterin synthase: PTS (307190085).
* 7,8-Dihydroneopterin 3'-triphosphate => 6-Pyruvoyltetrahydropterin. 7,8-Dihydroneopterin 3'-triphosphate <=> 6-Pyruvoyltetrahydropterin + Triphosphate (R04286, EC 4.2.3.12). Catalysed by 6-pyruvoyltetrahydropterin/6-carboxytetrahydropterin synthase: PTS.
* 6-Pyruvoyltetrahydropterin => Tetrahydrobiopterin. Tetrahydrobiopterin + 2 NADP+ <=> 6-Pyruvoyltetrahydropterin + 2 NADPH + 2 H+ (R08208, EC 1.1.1.153). Catalysed by sepiapterin reductase: SPR (307196419).
* Precursor Z => Molybdopterin. Precursor Z + 2 Thiocarboxy-[sulfur-carrier protein] <=> Molybdopterin + 2 Sulfur-carrier protein (R09395, EC 2.8.1.12). Catalysed by molybdopterin synthase catalytic subunit: MOCS2 (307185128).
* Dihydrofolate <=> Folate. Dihydrofolate + NAD+ <=> Folate + NADH + H+ (R02235, EC 1.5.1.3). Catalysed by dihydrofolate reductase: DHFR, ACYUVP_016038, ACYUVP_016713, ACYUVP_023474.
* Folate => Tetrahydrofolate. Tetrahydrofolate + 2 NAD+ <=> Folate + 2 NADH + 2 H+ (R00937, EC 1.5.1.3). Catalysed by dihydrofolate reductase: DHFR, ACYUVP_016038, ACYUVP_016713, ACYUVP_023474.
* Folate => Tetrahydrofolate. Tetrahydrofolate + 2 NADP+ <=> Folate + 2 NADPH + 2 H+ (R00940, EC 1.5.1.3). Catalysed by dihydrofolate reductase: DHFR, ACYUVP_016038, ACYUVP_016713, ACYUVP_023474.
* Dihydrofolate <=> Folate. Dihydrofolate + NADP+ <=> Folate + NADPH + H+ (R02236, EC 1.5.1.3). Catalysed by dihydrofolate reductase: DHFR, ACYUVP_016038, ACYUVP_016713, ACYUVP_023474.
* 6-Pyruvoyltetrahydropterin => 6-Lactoyl-5,6,7,8-tetrahydropterin. 6-Lactoyl-5,6,7,8-tetrahydropterin + NADP+ <=> 6-Pyruvoyltetrahydropterin + NADPH + H+ (R04285, EC 1.1.1.184, 1.1.1.21). Catalysed by aldehyde reductase: ACYUVP_017106 (307191833); carbonyl reductase 1: ACYUVP_011756 (307186483).
* 6-Lactoyl-5,6,7,8-tetrahydropterin => Tetrahydrobiopterin. Tetrahydrobiopterin + NADP+ <=> 6-Lactoyl-5,6,7,8-tetrahydropterin + NADPH + H+ (R01813, EC 1.1.1.153). Catalysed by sepiapterin reductase: SPR.
* Dihydrobiopterin <=> Tetrahydrobiopterin. Dihydrobiopterin + NADH + H+ <=> Tetrahydrobiopterin + NAD+ (R01793, EC 1.5.1.34). Catalysed by dihydropteridine reductase: QDPR (307186002).
* Tetrahydrobiopterin => 4a-Hydroxytetrahydrobiopterin. L-Tyrosine + Tetrahydrobiopterin + Oxygen <=> 3,4-Dihydroxy-L-phenylalanine + 4a-Hydroxytetrahydrobiopterin (R07212, EC 1.14.16.2). Catalysed by tyrosine 3-monooxygenase: TH (307190462).
* Dihydrobiopterin <=> Tetrahydrobiopterin. Dihydrobiopterin + NADPH + H+ <=> Tetrahydrobiopterin + NADP+ (R01794, EC 1.5.1.34). Catalysed by dihydropteridine reductase: QDPR.
* 7,8-Dihydrobiopterin => Tetrahydrobiopterin. Tetrahydrobiopterin + NADP+ <=> 7,8-Dihydrobiopterin + NADPH + H+ (R11765, EC 1.5.1.3). Catalysed by dihydrofolate reductase: DHFR, ACYUVP_016038, ACYUVP_016713, ACYUVP_023474.
* Sepiapterin => 7,8-Dihydrobiopterin. 7,8-Dihydrobiopterin + NADP+ <=> Sepiapterin + NADPH + H+ (R02975, EC 1.1.1.153, 1.1.1.184). Catalysed by sepiapterin reductase: SPR; carbonyl reductase 1: ACYUVP_011756.
* 6-Pyruvoyltetrahydropterin => 6-(1'-Hydroxy-2'-oxopropyl)-tetrahydropterin. 6-(1'-Hydroxy-2'-oxopropyl)-tetrahydropterin + NADP+ <=> 6-Pyruvoyltetrahydropterin + NADPH + H+ (R11763, EC 1.1.1.153). Catalysed by sepiapterin reductase: SPR.
* 6-(1'-Hydroxy-2'-oxopropyl)-tetrahydropterin => Tetrahydrobiopterin. Tetrahydrobiopterin + NADP+ <=> 6-(1'-Hydroxy-2'-oxopropyl)-tetrahydropterin + NADPH + H+ (R11764, EC 1.1.1.21). Catalysed by aldehyde reductase: ACYUVP_017106.
* Molybdoenzyme molybdenum cofactor => Thio-molybdenum cofactor. Molybdoenzyme molybdenum cofactor + L-Cysteine + Reduced acceptor + H+ <=> Thio-molybdenum cofactor + L-Alanine + H2O + Acceptor (R11583, EC 2.8.1.9). Catalysed by molybdenum cofactor sulfurtransferase: MOCOS (307197060).
* THF-polyglutamate => Tetrahydrofolate. THF-polyglutamate + (n-1) H2O <=> Tetrahydrofolate + (n-1) L-Glutamate (R04242, EC 3.4.19.9). Catalysed by gamma-glutamyl hydrolase: GGH (307176201).
